A KEGG organism pathway
Organism: Pyrococcus yayanosii (Prokaryotes > Archaea > Methanobacteriota > Pyrococcus)
Projected from a reference pathway through KEGG orthologs, so not all of it need apply to this organism.

[Reaction sequence 1]
(1) D-Glucose 1-phosphate => dTDP-glucose. dTTP + D-Glucose 1-phosphate <=> Diphosphate + dTDP-glucose (R02328, EC 2.7.7.24). Catalysed by glucose-1-phosphate thymidylyltransferase: PYCH_12630, PYCH_17780; UDP-N-acetylglucosamine diphosphorylase / glucose-1-phosphate thymidylyltransferase / UDP-N-acetylgalactosamine diphosphorylase / glucosamine-1-phosphate N-acetyltransferase / galactosamine-1-phosphate N-acetyltransferase: PYCH_13140.
(2) dTDP-glucose => dTDP-4-oxo-6-deoxy-D-glucose. dTDP-glucose <=> dTDP-4-oxo-6-deoxy-D-glucose + H2O (R06513, EC 4.2.1.46). Catalysed by dTDP-glucose 4,6-dehydratase: PYCH_17770.
(3) dTDP-4-oxo-6-deoxy-D-glucose <=> dTDP-4-dehydro-beta-L-rhamnose (R06514, EC 5.1.3.13). Catalysed by dTDP-4-dehydrorhamnose 3,5-epimerase: PYCH_17740.
(4) dTDP-4-dehydro-beta-L-rhamnose => dTDP-L-rhamnose. dTDP-L-rhamnose + NADP+ <=> dTDP-4-dehydro-beta-L-rhamnose + NADPH + H+ (R02777, EC 1.1.1.133). Catalysed by dTDP-4-dehydrorhamnose reductase: PYCH_17690.

[Reaction sequence 2]
(1) UDP-N-acetyl-alpha-D-glucosamine <=> UDP-N-acetyl-D-mannosamine (R00420, EC 5.1.3.14). Catalysed by UDP-N-acetylglucosamine 2-epimerase (non-hydrolysing): PYCH_03620.
(2) UDP-N-acetyl-D-mannosamine => UDP-N-acetyl-D-mannosaminouronate. UDP-N-acetyl-D-mannosamine + 2 NAD+ + H2O <=> UDP-N-acetyl-D-mannosaminouronate + 2 NADH + 2 H+ (R03317, EC 1.1.1.336). Catalysed by UDP-N-acetyl-D-mannosaminuronic acid dehydrogenase: PYCH_03630.

[Further reactions]
* UDP-glucose => UDP-glucuronate. UDP-glucose + H2O + 2 NAD+ <=> UDP-glucuronate + 2 NADH + 2 H+ (R00286, EC 1.1.1.22). Catalysed by UDPglucose 6-dehydrogenase: PYCH_17660.
* D-Mannose 1-phosphate <=> GDP-mannose. GTP + D-Mannose 1-phosphate <=> Diphosphate + GDP-mannose (R00885, EC 2.7.7.13). Catalysed by mannose-1-phosphate guanylyltransferase: PYCH_02190, PYCH_09410; mannose-1-phosphate guanylyltransferase / mannose-6-phosphate isomerase: PYCH_06970.
* D-Glucose 1-phosphate <=> UDP-glucose. UTP + D-Glucose 1-phosphate <=> Diphosphate + UDP-glucose (R00289, EC 2.7.7.9). Catalysed by UTP--glucose-1-phosphate uridylyltransferase: PYCH_17670.
* N-Acetyl-alpha-D-glucosamine 1-phosphate => UDP-N-acetyl-alpha-D-glucosamine. UTP + N-Acetyl-alpha-D-glucosamine 1-phosphate <=> Diphosphate + UDP-N-acetyl-alpha-D-glucosamine (R00416, EC 2.7.7.23). Catalysed by UDP-N-acetylglucosamine diphosphorylase / glucose-1-phosphate thymidylyltransferase / UDP-N-acetylgalactosamine diphosphorylase / glucosamine-1-phosphate N-acetyltransferase / galactosamine-1-phosphate N-acetyltransferase: PYCH_13140.

This pathway is O-Antigen nucleotide sugar biosynthesis - Pyrococcus yayanosii.
KEGG pathway pya00541
Class: Metabolism > Glycan biosynthesis and metabolism

[Modules complete in this genome]
* dTDP-L-Rha biosynthesis, Glc-1P => dTDP-L-Rha (M00793)
* UDP-ManNAcA biosynthesis, UDP-GlcNAc => UDP-ManNAcA (M01014)
